Malonyl-CoA biosynthesis in Sulfurifustis variabilis

Class: Lipid metabolism. Proteins placed by automatic annotation (unreviewed entries).

Sub-pathway: malonyl-CoA from acetyl-CoA
Step 1 of 1: biotin carboxylase (EC 6.3.4.14). Genes: SVA_1884 (A0A1B4V4H1), SVA_3827 (A0A1B4VD77)
  N(6)-biotinyl-L-lysyl-[protein] + hydrogencarbonate + ATP = N(6)-carboxybiotinyl-L-lysyl-[protein] + ADP + phosphate + H(+) [RHEA:13501]
Step 1 of 1: acetyl-CoA carboxytransferase (EC 2.1.3.15). Genes: accD (SVA_0721, A0A1B4V1D6), accA (SVA_1644, A0A1B4V9N0)
  N(6)-carboxybiotinyl-L-lysyl-[protein] + acetyl-CoA = N(6)-biotinyl-L-lysyl-[protein] + malonyl-CoA [RHEA:54728]
